Organism: Arabidopsis thaliana
Source: MapMan bin assignment (MapMan store resource 532)

Genes assigned to this bin (3):
- AT1G68410 (Protein phosphatase 2C family protein)
- AT1G09160 (Protein phosphatase 2C family protein)
- AT1G47380 (Protein phosphatase 2C family protein)

MapMan bin: Protein modification > phosphorylation > protein serine/threonine phosphatase superfamily > PPM/PP2C Mn/Mg-dependent phosphatase families > clade H phosphatase
Identifier: 18.4.25.2.8
Parent bin: Protein modification > phosphorylation > protein serine/threonine phosphatase superfamily > PPM/PP2C Mn/Mg-dependent phosphatase families
